Pathway: Selenocompound metabolism - Acinetobacter suaedae
KEGG pathway asue00450
Organism: Acinetobacter suaedae (Prokaryotes > Bacteria > other Gammaproteobacteria > Acinetobacter)
Derived from the reference map by orthology, which does not show that the pathway is active here.
Only part of this genome's gene assignments is listed here.
Class: Metabolism > Metabolism of other amino acids

[Reactions]
* Selenate => Adenylyl selenate. ATP + Selenate <=> Diphosphate + Adenylyl selenate (R04929, EC 2.7.7.4). Catalysed by sulfate adenylyltransferase subunit 1: cysN (F2A31_05180); sulfate adenylyltransferase subunit 2: cysD (F2A31_05175).
* Selenohomocysteine => L-Selenomethionine. Selenohomocysteine + 5-Methyltetrahydropteroyltri-L-glutamate <=> L-Selenomethionine + Tetrahydropteroyltri-L-glutamate (R09365, EC 2.1.1.13). Catalysed by 5-methyltetrahydrofolate--homocysteine methyltransferase: metH (F2A31_04525).
* L-Selenomethionine => Selenomethionyl-tRNA(Met). ATP + L-Selenomethionine + tRNA(Met) <=> AMP + Diphosphate + Selenomethionyl-tRNA(Met) (R04773, EC 6.1.1.10). Catalysed by methionyl-tRNA synthetase: metG (F2A31_11950).
* Selenite => Hydrogen selenide. Hydrogen selenide + 3 NADP+ + 3 H2O <=> Selenite + 3 NADPH + 5 H+ (R03596, EC 1.8.1.9). Catalysed by thioredoxin reductase (NADPH): trxB (F2A31_11400).
* Methylselenic acid => Methaneselenol. 2 NADPH + 2 H+ + Methylselenic acid <=> 2 NADP+ + 2 H2O + Methaneselenol (R09372, EC 1.8.1.9). Catalysed by thioredoxin reductase (NADPH): trxB.
